CETN2: predicted functional interactions
Reactome functional interaction network. Organism: Homo sapiens.

CETN2 has a predicted functional interaction (classifier score) with CETN1 (0.95), CETN3 (0.93), RAD23A (0.88), USP44 (0.91).